A KEGG organism pathway
Organism: Amycolatopsis bartoniae (Prokaryotes > Bacteria > Actinomycetota > Amycolatopsis)
Projected from a reference pathway through KEGG orthologs, so not all of it need apply to this organism.

Reactions:
- 5-Aminopentanoate <=> 5-Oxopentanoate. 5-Aminopentanoate + 2-Oxoglutarate <=> 5-Oxopentanoate + L-Glutamate (R02274, EC 2.6.1.48). Catalysed by 4-aminobutyrate aminotransferase / (S)-3-amino-2-methylpropionate transaminase / 5-aminovalerate transaminase: gabT (AMYBAR_001477).
- 5-Oxopentanoate <=> Glutarate. 5-Oxopentanoate + NAD+ + H2O <=> Glutarate + NADH + H+ (R02401, EC 1.2.1.20). Catalysed by succinate-semialdehyde dehydrogenase / glutarate-semialdehyde dehydrogenase: AMYBAR_000276, AMYBAR_001476, AMYBAR_003925, AMYBAR_005607, AMYBAR_006271.
- (S)-2-Hydroxyglutarate => 2-Oxoglutarate. (S)-2-Hydroxyglutarate + Quinone <=> 2-Oxoglutarate + Hydroquinone (R12217, EC 1.1.5.13). Catalysed by (S)-2-hydroxyglutarate dehydrogenase: lhgO (AMYBAR_000166).
- Glutaryl-CoA => Crotonoyl-CoA. Glutaryl-CoA + Electron-transferring flavoprotein <=> Crotonoyl-CoA + Reduced electron-transferring flavoprotein + CO2 (R02488, EC 1.3.8.6). Catalysed by glutaryl-CoA dehydrogenase: AMYBAR_001737, AMYBAR_002991, AMYBAR_006660.
- Crotonoyl-CoA => (S)-3-Hydroxybutanoyl-CoA. (S)-3-Hydroxybutanoyl-CoA <=> Crotonoyl-CoA + H2O (R03026, EC 4.2.1.17). Catalysed by enoyl-CoA hydratase: AMYBAR_000491, AMYBAR_002435, AMYBAR_003969, AMYBAR_004037, AMYBAR_004659, AMYBAR_004668, AMYBAR_006134; 3-hydroxyacyl-CoA dehydrogenase / enoyl-CoA hydratase / 3-hydroxybutyryl-CoA epimerase: AMYBAR_006279.
- (S)-3-Hydroxybutanoyl-CoA <=> Acetoacetyl-CoA. (S)-3-Hydroxybutanoyl-CoA + NAD+ <=> Acetoacetyl-CoA + NADH + H+ (R01975, EC 1.1.1.35). Catalysed by 3-hydroxyacyl-CoA dehydrogenase / enoyl-CoA hydratase / 3-hydroxybutyryl-CoA epimerase: AMYBAR_006279.
- Acetoacetyl-CoA => Acetyl-CoA. 2 Acetyl-CoA <=> CoA + Acetoacetyl-CoA (R00238, EC 2.3.1.9). Catalysed by acetyl-CoA C-acetyltransferase: AMYBAR_003878, AMYBAR_003941, AMYBAR_003954, AMYBAR_004051, AMYBAR_004092, AMYBAR_004664, AMYBAR_005532, AMYBAR_006157, AMYBAR_006280, AMYBAR_006440, AMYBAR_007291.
- Enzyme N6-(dihydrolipoyl)lysine => Enzyme N6-(lipoyl)lysine. Enzyme N6-(dihydrolipoyl)lysine + NAD+ <=> Enzyme N6-(lipoyl)lysine + NADH + H+ (R07618, EC 1.8.1.4). Catalysed by dihydrolipoyl dehydrogenase: lpdA (AMYBAR_005874), lpdA (AMYBAR_005973).
- L-Lysine <=> (3S)-3,6-Diaminohexanoate (R00461, EC 5.4.3.2). Catalysed by lysine 2,3-aminomutase: AMYBAR_003679.
- L-3-Aminobutyryl-CoA => Crotonoyl-CoA. L-3-Aminobutyryl-CoA <=> Crotonoyl-CoA + Ammonia (R03030, EC 4.3.1.14). Catalysed by 3-aminobutyryl-CoA ammonia-lyase: AMYBAR_004954.
- 4-Trimethylammoniobutanal => 4-Trimethylammoniobutanoate. 4-Trimethylammoniobutanal + NAD+ + H2O <=> 4-Trimethylammoniobutanoate + NADH + H+ (R03283, EC 1.2.1.3). Catalysed by aldehyde dehydrogenase (NAD+): AMYBAR_000807, AMYBAR_002411, AMYBAR_002605, AMYBAR_003103, AMYBAR_003888, AMYBAR_003962, AMYBAR_004036, AMYBAR_004723, AMYBAR_005692.

The pathway described above: Lysine degradation - Amycolatopsis bartoniae
KEGG pathway abar00310
Class: Metabolism > Amino acid metabolism
